Clusters of the STRING functional association network
Organism: Glycine max

Toll - interleukin 1 - resistance: GLYMA_U035700, GLYMA_U008300, A0A0R0EJF1, A0A0R0FN48, A0A0R0FZL1, A0A0R0G194, LOC121173722, LOC112999556, A0A0R0G9U0, A0A0R0HDM9, A0A0R0HEA3, A0A0R0HV98, LOC100794380, A0A0R0JLZ2, LOC100815768, A0A0R0JM07, A0A0R0JM20, A0A0R0JTT7, A0A0R0KES8, A0A368UL68, I1J5H4_SOYBN, I1J6F8_SOYBN, I1KE99_SOYBN, I1KEB4_SOYBN, I1KGW4_SOYBN, I1KVI8_SOYBN, I1MM78_SOYBN, I1MQE7_SOYBN, K7K1I4_SOYBN, K7K360_SOYBN, K7K361_SOYBN, K7K3H2_SOYBN, K7KCZ9_SOYBN, K7KDI2_SOYBN, K7KDW5_SOYBN, K7KXM9_SOYBN, K7KXN6_SOYBN, K7LE88_SOYBN, K7LSQ4_SOYBN, K7LWN5_SOYBN, K7LYT2_SOYBN, K7MBP2_SOYBN, K7MH77_SOYBN, K7N0U7_SOYBN, K7N1C6_SOYBN
Toll - interleukin 1 - resistance: GLYMA_U035700, GLYMA_U008300, A0A0R0EJF1, A0A0R0FN48, A0A0R0FZL1, A0A0R0G194, LOC112999556, A0A0R0G9U0, A0A0R0HDM9, A0A0R0HEA3, LOC100794380, A0A0R0JLZ2, A0A0R0JM07, A0A0R0JTT7, A0A0R0KES8, A0A368UL68, I1J6F8_SOYBN, I1KE99_SOYBN, I1KEB4_SOYBN, I1KGW4_SOYBN, I1KVI8_SOYBN, I1MM78_SOYBN, I1MQE7_SOYBN, K7K1I4_SOYBN, K7K360_SOYBN, K7K361_SOYBN, K7K3H2_SOYBN, K7KCZ9_SOYBN, K7KDI2_SOYBN, K7KDW5_SOYBN, K7KXM9_SOYBN, K7KXN6_SOYBN, K7LSQ4_SOYBN, K7LWN5_SOYBN, K7LYT2_SOYBN, K7MBP2_SOYBN, K7MH77_SOYBN, K7N0U7_SOYBN, K7N1C6_SOYBN
Toll - interleukin 1 - resistance: GLYMA_U008300, A0A0R0EJF1, A0A0R0FN48, A0A0R0FZL1, LOC112999556, A0A0R0G9U0, A0A0R0HDM9, A0A0R0HEA3, LOC100794380, A0A0R0JLZ2, A0A0R0JM07, A0A0R0JTT7, I1J6F8_SOYBN, I1KEB4_SOYBN, I1KGW4_SOYBN, I1KVI8_SOYBN, I1MM78_SOYBN, I1MQE7_SOYBN, K7K1I4_SOYBN, K7K360_SOYBN, K7KCZ9_SOYBN, K7KDI2_SOYBN, K7KDW5_SOYBN, K7KXM9_SOYBN, K7KXN6_SOYBN, K7LSQ4_SOYBN, K7LWN5_SOYBN, K7LYT2_SOYBN, K7MBP2_SOYBN, K7MH77_SOYBN, K7N0U7_SOYBN, K7N1C6_SOYBN
Toll - interleukin 1 - resistance, and Negative regulation of seed germination: GLYMA_U008300, A0A0R0FN48, A0A0R0FZL1, A0A0R0G9U0, A0A0R0HDM9, A0A0R0HEA3, LOC100794380, A0A0R0JM07, A0A0R0JTT7, I1J6F8_SOYBN, I1KGW4_SOYBN, I1KVI8_SOYBN, I1MQE7_SOYBN, K7K1I4_SOYBN, K7K360_SOYBN, K7KCZ9_SOYBN, K7KDI2_SOYBN, K7KDW5_SOYBN, K7KXM9_SOYBN, K7KXN6_SOYBN, K7LWN5_SOYBN, K7LYT2_SOYBN, K7MH77_SOYBN, K7N0U7_SOYBN
Toll - interleukin 1 - resistance, and Negative regulation of seed germination: GLYMA_U008300, A0A0R0FN48, A0A0R0FZL1, A0A0R0HDM9, A0A0R0HEA3, LOC100794380, A0A0R0JM07, I1J6F8_SOYBN, I1KGW4_SOYBN, I1KVI8_SOYBN, K7KDI2_SOYBN, K7KDW5_SOYBN, K7KXM9_SOYBN, K7KXN6_SOYBN, K7LWN5_SOYBN, K7LYT2_SOYBN, K7N0U7_SOYBN
Mixed, incl. Leucine-rich repeat 3, and TIR domain: GLYMA_U008300, A0A0R0FN48, A0A0R0JM07, I1KGW4_SOYBN, I1KVI8_SOYBN, K7KDW5_SOYBN, K7KXM9_SOYBN, K7LWN5_SOYBN, K7LYT2_SOYBN, K7N0U7_SOYBN
Leucine-rich repeat 3, and Toll - interleukin 1 - resistance: GLYMA_U008300, A0A0R0JM07, I1KGW4_SOYBN, K7LWN5_SOYBN, K7LYT2_SOYBN
Mixed, incl. Negative regulation of seed germination, and Leucine Rich Repeat: A0A0R0FZL1, A0A0R0HDM9, A0A0R0HEA3, I1J6F8_SOYBN, K7KXN6_SOYBN
Mixed, incl. Zinc finger, RanBP2-type, and Cold shock domain: A0A0R0ETV2, A0A0R0EU02, LOC100799901, A0A0R0G0X8, A0A0R0GLG8, A0A0R0H266, A0A0R0H320, A0A0R0H642, A0A0R0HF66, A0A0R0HI47, A0A0R0HK60, A0A0R0HXC9, A0A0R0KFC2, LOC100813547, A0A0R0L9J3, LOC100777821, C6SXC6_SOYBN, C6T4M1_SOYBN, I1JDD2_SOYBN, I1JP06_SOYBN, I1JSF3_SOYBN, I1JUE6_SOYBN, I1JZ92_SOYBN, I1K8W8_SOYBN, I1KA68_SOYBN, I1KG46_SOYBN, I1KIP3_SOYBN, I1KVQ7_SOYBN, I1L4K1_SOYBN, I1L4S8_SOYBN, I1L8B2_SOYBN, I1LEN3_SOYBN, I1LIW0_SOYBN, I1LJV7_SOYBN, I1LN72_SOYBN, I1LPN7_SOYBN, I1LQJ1_SOYBN, I1LWL4_SOYBN, I1M508_SOYBN, I1MEA2_SOYBN, I1MSL2_SOYBN, I1MZV7_SOYBN, I1N446_SOYBN, I1N478_SOYBN, I1N665_SOYBN, I1NFB0_SOYBN, I1NFT5_SOYBN, I1NH38_SOYBN, K7K6I0_SOYBN, K7K8A1_SOYBN, K7KIR9_SOYBN, K7L138_SOYBN, K7LSR9_SOYBN, K7LTU4_SOYBN, K7MH03_SOYBN, K7MH19_SOYBN, K7MY09_SOYBN
Mixed, incl. NACHT domain, and C-JID domain: A0A0R0EJF1, A0A0R0JLZ2, I1MM78_SOYBN, K7MBP2_SOYBN, K7N1C6_SOYBN
C-JID domain, and Toll - interleukin 1 - resistance: A0A0R0KET5, I1MM77_SOYBN, K7LQJ9_SOYBN, K7LUI6_SOYBN, K7MH68_SOYBN
Mixed, incl. Zinc finger, RanBP2-type, and Cold shock domain: A0A0R0ETV2, A0A0R0EU02, LOC100799901, A0A0R0G0X8, A0A0R0GLG8, A0A0R0H320, A0A0R0H642, A0A0R0HF66, A0A0R0HI47, A0A0R0HK60, A0A0R0HXC9, A0A0R0KFC2, LOC100813547, A0A0R0L9J3, LOC100777821, C6SXC6_SOYBN, C6T4M1_SOYBN, I1JDD2_SOYBN, I1JP06_SOYBN, I1JSF3_SOYBN, I1JUE6_SOYBN, I1JZ92_SOYBN, I1K8W8_SOYBN, I1KA68_SOYBN, I1KG46_SOYBN, I1KIP3_SOYBN, I1KVQ7_SOYBN, I1L4K1_SOYBN, I1L4S8_SOYBN, I1L8B2_SOYBN, I1LEN3_SOYBN, I1LIW0_SOYBN, I1LN72_SOYBN, I1LPN7_SOYBN, I1LWL4_SOYBN, I1MEA2_SOYBN, I1MSL2_SOYBN, I1MZV7_SOYBN, I1N446_SOYBN, I1N478_SOYBN, I1N665_SOYBN, I1NFB0_SOYBN, I1NFT5_SOYBN, I1NH38_SOYBN, K7K6I0_SOYBN, K7K8A1_SOYBN, K7L138_SOYBN, K7LSR9_SOYBN, K7LTU4_SOYBN, K7MH03_SOYBN, K7MH19_SOYBN
C-JID domain, and Toll - interleukin 1 - resistance: LOC100813173, A0A0R0FTF9, A0A0R0KHP9, I1KE93_SOYBN, I1L1A5_SOYBN
Mixed, incl. Zinc finger, RanBP2-type, and PTBPH3, RNA recognition motif 3: A0A0R0ETV2, A0A0R0EU02, LOC100799901, A0A0R0G0X8, A0A0R0GLG8, A0A0R0H320, A0A0R0H642, A0A0R0HF66, A0A0R0HI47, A0A0R0HK60, A0A0R0HXC9, A0A0R0KFC2, LOC100813547, A0A0R0L9J3, C6SXC6_SOYBN, C6T4M1_SOYBN, I1JDD2_SOYBN, I1JP06_SOYBN, I1JUE6_SOYBN, I1K8W8_SOYBN, I1KA68_SOYBN, I1KIP3_SOYBN, I1KVQ7_SOYBN, I1L4K1_SOYBN, I1L4S8_SOYBN, I1L8B2_SOYBN, I1LIW0_SOYBN, I1LN72_SOYBN, I1LWL4_SOYBN, I1MEA2_SOYBN, I1MSL2_SOYBN, I1MZV7_SOYBN, I1N446_SOYBN, I1N478_SOYBN, I1N665_SOYBN, I1NFB0_SOYBN, I1NH38_SOYBN, K7K6I0_SOYBN, K7L138_SOYBN, K7LSR9_SOYBN, K7LTU4_SOYBN, K7MH03_SOYBN, K7MH19_SOYBN
Toll - interleukin 1 - resistance: A0A0R0FT79, I1MNC5_SOYBN, K7K6E2_SOYBN, K7KDW3_SOYBN, K7M4Z6_SOYBN
Mixed, incl. PTBPH3, RNA recognition motif 3, and Cold-shock (CSD) domain: A0A0R0EU02, A0A0R0G0X8, A0A0R0GLG8, A0A0R0H320, A0A0R0H642, A0A0R0HF66, A0A0R0HK60, A0A0R0HXC9, A0A0R0KFC2, A0A0R0L9J3, I1JDD2_SOYBN, I1JP06_SOYBN, I1KA68_SOYBN, I1KVQ7_SOYBN, I1L4S8_SOYBN, I1LIW0_SOYBN, I1LWL4_SOYBN, I1MEA2_SOYBN, I1MSL2_SOYBN, I1N446_SOYBN, I1N478_SOYBN, I1N665_SOYBN, I1NFB0_SOYBN, I1NH38_SOYBN, K7K6I0_SOYBN, K7L138_SOYBN, K7LSR9_SOYBN, K7LTU4_SOYBN, K7MH03_SOYBN, K7MH19_SOYBN
Disease resistance protein, RPW8-like, and ADP binding: A0A0R0FEG6, A0A0R0FQD6, LOC100817027, A0A0R0HF10, A0A0R0HLR7, A0A0R0IAY8, A0A0R0J6E0, A0A0R0KMK8, A0A368UIT8, I1M0P9_SOYBN, I1MND3_SOYBN, K7K3H1_SOYBN, K7KB13_SOYBN, GLYMA_U004900, K7LW75_SOYBN, K7MHM6_SOYBN, K7MMB0_SOYBN
Powdery mildew resistance protein, RPW8 domain, and ADP binding: A0A0R0KMK8, A0A368UIT8, K7LW75_SOYBN, K7MHM6_SOYBN, K7MMB0_SOYBN
Disease resistance protein, RPW8-like, and Toll - interleukin 1 - resistance: A0A0R0FQD6, LOC100817027, A0A0R0HLR7, K7K3H1_SOYBN, K7KB13_SOYBN
Mixed, incl. PTBPH3, RNA recognition motif 3, and Cold-shock (CSD) domain: A0A0R0EU02, A0A0R0G0X8, A0A0R0H320, A0A0R0H642, A0A0R0HF66, A0A0R0HK60, A0A0R0HXC9, A0A0R0KFC2, A0A0R0L9J3, I1JDD2_SOYBN, I1KA68_SOYBN, I1LIW0_SOYBN, I1LWL4_SOYBN, I1MEA2_SOYBN, I1N446_SOYBN, I1N478_SOYBN, I1N665_SOYBN, I1NFB0_SOYBN, I1NH38_SOYBN, K7K6I0_SOYBN, K7L138_SOYBN, K7LSR9_SOYBN, K7LTU4_SOYBN, K7MH03_SOYBN, K7MH19_SOYBN
Mixed, incl. ADP binding, and FIST, C-domain: A0A0R0F7E7, A0A0R0FAV2, A0A0R0FN32, A0A0R0FTZ9, A0A0R0G1Y1, A0A0R0GA89, A0A0R0H5P2, A0A0R0I3L0, A0A0R0JIT1, A0A0R0JJM6, A0A0R0JLQ8, A0A0R0JLW9, A0A0R0JXY0, I1JWA0_SOYBN, I1JXL3_SOYBN, I1KC16_SOYBN, I1KD80_SOYBN, I1L180_SOYBN, K7K978_SOYBN, K7KD03_SOYBN, K7KD08_SOYBN, K7KDG9_SOYBN, K7KDW0_SOYBN, K7KIC8_SOYBN, K7KXJ4_SOYBN, K7KYE4_SOYBN, K7LBW7_SOYBN, K7LBX5_SOYBN, K7LE15_SOYBN, K7MHM2_SOYBN, K7MHM7_SOYBN, K7MIP0_SOYBN, K7MIY7_SOYBN, K7MIZ0_SOYBN
Mixed, incl. FIST, C-domain, and PGG domain: A0A0R0G1Y1, A0A0R0GA89, A0A0R0JIT1, A0A0R0JLQ8, A0A0R0JLW9, I1JWA0_SOYBN, I1JXL3_SOYBN, I1KC16_SOYBN, I1KD80_SOYBN, I1L180_SOYBN, K7K978_SOYBN, K7KDG9_SOYBN, K7KIC8_SOYBN, K7KYE4_SOYBN, K7LBW7_SOYBN, K7LBX5_SOYBN, K7LE15_SOYBN, K7MHM2_SOYBN, K7MHM7_SOYBN, K7MIP0_SOYBN
Mixed, incl. FIST, C-domain, and PGG domain: A0A0R0G1Y1, A0A0R0GA89, A0A0R0JIT1, A0A0R0JLQ8, A0A0R0JLW9, I1JWA0_SOYBN, I1JXL3_SOYBN, I1KC16_SOYBN, I1KD80_SOYBN, I1L180_SOYBN, K7KIC8_SOYBN, K7LBW7_SOYBN, K7LBX5_SOYBN, K7LE15_SOYBN, K7MIP0_SOYBN
Mixed, incl. FIST, C-domain, and Cutin, suberine and wax biosynthesis: A0A0R0GA89, A0A0R0JIT1, I1JWA0_SOYBN, I1JXL3_SOYBN, I1KC16_SOYBN, I1KD80_SOYBN, I1L180_SOYBN, K7KIC8_SOYBN, K7LE15_SOYBN, K7MIP0_SOYBN
Mixed, incl. FIST, C-domain, and Cutin, suberine and wax biosynthesis: A0A0R0JIT1, I1JWA0_SOYBN, I1KC16_SOYBN, I1L180_SOYBN, K7LE15_SOYBN
Mixed, incl. FIST, C-domain, and Cutin, suberine and wax biosynthesis: A0A0R0GA89, I1JXL3_SOYBN, I1KD80_SOYBN, K7KIC8_SOYBN, K7MIP0_SOYBN
Mixed, incl. Cold-shock (CSD) domain, and PTBPH3, RNA recognition motif 3: A0A0R0EU02, A0A0R0G0X8, A0A0R0H320, A0A0R0H642, A0A0R0HF66, A0A0R0HXC9, A0A0R0KFC2, A0A0R0L9J3, I1KA68_SOYBN, I1LIW0_SOYBN, I1MEA2_SOYBN, I1N446_SOYBN, I1N478_SOYBN, I1NFB0_SOYBN, K7K6I0_SOYBN, K7L138_SOYBN, K7LSR9_SOYBN, K7LTU4_SOYBN, K7MH03_SOYBN, K7MH19_SOYBN
ADP binding, and Apoptotic protease-activating factors, helical domain: A0A0R0F7E7, A0A0R0FAV2, A0A0R0FN32, A0A0R0FTZ9, A0A0R0H5P2, A0A0R0I3L0, A0A0R0JJM6, A0A0R0JXY0, K7KD03_SOYBN, K7KD08_SOYBN, K7KDW0_SOYBN, K7KXJ4_SOYBN, K7MIY7_SOYBN, K7MIZ0_SOYBN
Toll/interleukin-1 receptor homology (TIR) domain superfamily, and NB-ARC domain: A0A0R0F7E7, A0A0R0FN32, A0A0R0H5P2, A0A0R0I3L0, A0A0R0JJM6, K7KD03_SOYBN, K7KDW0_SOYBN
Leucine-rich repeat 3, and ADP binding: A0A0R0FAV2, A0A0R0FTZ9, K7KXJ4_SOYBN, K7MIY7_SOYBN, K7MIZ0_SOYBN
Mixed, incl. Cold-shock (CSD) domain, and AAA domain: A0A0R0EU02, A0A0R0G0X8, A0A0R0H320, A0A0R0H642, A0A0R0HF66, A0A0R0KFC2, I1KA68_SOYBN, I1LIW0_SOYBN, I1MEA2_SOYBN, I1NFB0_SOYBN, K7L138_SOYBN, K7LSR9_SOYBN, K7LTU4_SOYBN, K7MH03_SOYBN, K7MH19_SOYBN
Mixed, incl. Cold-shock (CSD) domain, and PTBPH3, RNA recognition motif 2: A0A0R0EU02, A0A0R0G0X8, A0A0R0H320, A0A0R0H642, A0A0R0HF66, A0A0R0KFC2, I1KA68_SOYBN, I1LIW0_SOYBN, K7L138_SOYBN, K7MH19_SOYBN
Mixed, incl. PTBPH3, RNA recognition motif 2, and AAA domain: A0A0R0G0X8, A0A0R0H642, I1KA68_SOYBN, I1LIW0_SOYBN, K7L138_SOYBN
Forkhead associated domain, and Tify domain binding domain: I1L9C6_SOYBN, I1LZJ5_SOYBN, I1N4T2_SOYBN, K7L8U3_SOYBN, K7LHF0_SOYBN, K7LZH4_SOYBN
Mostly uncharacterized, incl. Peptidyl-dipeptidase DCP, and SIT4 phosphatase-associated protein: LOC100527132, A0A0R0JLQ6, A0A0R0JT19, A0A0R0K4K3, LOC100305443, WRKY37, C6FF72_SOYBN, C6ZRP0_SOYBN, C6ZS22_SOYBN, GSTIR, I1J4X9_SOYBN, I1K8B1_SOYBN, I1KE91_SOYBN, I1L4U3_SOYBN, I1LR42_SOYBN, GMAFB3B, I1MMX8_SOYBN, GMAFB3A, K7M9N7_SOYBN, K7MB33_SOYBN, K7MC26_SOYBN, K7MW21_SOYBN
Mixed, incl. Protein SUPPRESSOR OF GENE SILENCING 3, and Auxin binding: LOC100527132, A0A0R0JLQ6, A0A0R0JT19, C6ZS22_SOYBN, GSTIR, I1KE91_SOYBN, GMAFB3B, I1MMX8_SOYBN, GMAFB3A, K7M9N7_SOYBN, K7MC26_SOYBN
Mixed, incl. Protein SUPPRESSOR OF GENE SILENCING 3, and Auxin binding: LOC100527132, GSTIR, I1KE91_SOYBN, GMAFB3B, I1MMX8_SOYBN, K7MC26_SOYBN
Mixed, incl. Peptidyl-dipeptidase DCP, and SIT4 phosphatase-associated protein: LOC100305443, WRKY37, C6ZRP0_SOYBN, I1J4X9_SOYBN, I1L4U3_SOYBN, I1LR42_SOYBN, K7MB33_SOYBN
Mixed, incl. LIM-domain binding protein, and S-adenosyl-L-methionine transport: A0A0R0I8J3, LOC100808887, A0A0R0L0H1, I1JH80_SOYBN, I1JU03_SOYBN, I1K3C3_SOYBN, I1K6I5_SOYBN, I1MB68_SOYBN, I1MQ16_SOYBN, K7KBB2_SOYBN, K7KT16_SOYBN, K7L4E4_SOYBN, K7LBX4_SOYBN, K7LBY1_SOYBN, K7LXD9_SOYBN, K7M8X1_SOYBN, K7MBM8_SOYBN, K7MSV9_SOYBN, K7MUI8_SOYBN, K7MVZ4_SOYBN
Mixed, incl. Legume lectin, beta chain, Mn/Ca-binding site, and Cyclins are a family of proteins that control the progression of cells through the cell cycle by activating cyclin-dependent kinase (Cdk) enzymes.: LOC100808887, A0A0R0L0H1, I1JH80_SOYBN, I1JU03_SOYBN, I1MB68_SOYBN, K7KBB2_SOYBN, K7KT16_SOYBN, K7LBY1_SOYBN, K7MBM8_SOYBN, K7MSV9_SOYBN, K7MUI8_SOYBN, K7MVZ4_SOYBN
